MapMan bin: Carbohydrate metabolism > nucleotide sugar biosynthesis > UDP-N-acetylglucosamine biosynthesis > de novo biosynthesis
Species: Populus trichocarpa
Database: MapMan bin assignment (PLAZA 5.0)
Identifier: 3.13.9.1
Parent bin: Carbohydrate metabolism > nucleotide sugar biosynthesis > UDP-N-acetylglucosamine biosynthesis
Child terms with annotated genes: Carbohydrate metabolism > nucleotide sugar biosynthesis > UDP-N-acetylglucosamine biosynthesis > de novo biosynthesis > glutamine:fructose-6-phosphate amidotransferase (1); Carbohydrate metabolism > nucleotide sugar biosynthesis > UDP-N-acetylglucosamine biosynthesis > de novo biosynthesis > glucosamine 6-phosphate N-acetyltransferase (1); Carbohydrate metabolism > nucleotide sugar biosynthesis > UDP-N-acetylglucosamine biosynthesis > de novo biosynthesis > N-acetylglucosamine-phosphate mutase (1); Carbohydrate metabolism > nucleotide sugar biosynthesis > UDP-N-acetylglucosamine biosynthesis > de novo biosynthesis > UDP-N-acetylglucosamine pyrophosphorylase (2)

Carbohydrate metabolism > nucleotide sugar biosynthesis > UDP-N-acetylglucosamine biosynthesis > de novo biosynthesis > glutamine:fructose-6-phosphate amidotransferase (1):
LOC7459227

Carbohydrate metabolism > nucleotide sugar biosynthesis > UDP-N-acetylglucosamine biosynthesis > de novo biosynthesis > glucosamine 6-phosphate N-acetyltransferase (1):
LOC112324966

Carbohydrate metabolism > nucleotide sugar biosynthesis > UDP-N-acetylglucosamine biosynthesis > de novo biosynthesis > N-acetylglucosamine-phosphate mutase (1):
LOC18094212

Carbohydrate metabolism > nucleotide sugar biosynthesis > UDP-N-acetylglucosamine biosynthesis > de novo biosynthesis > UDP-N-acetylglucosamine pyrophosphorylase (2):
- LOC18094641 (UDP-N-acetylglucosamine diphosphorylase 1)
- LOC7461967 (UDP-N-acetylglucosamine diphosphorylase 2)
